A KEGG organism pathway
Organism: Corynebacterium hesseae (Prokaryotes > Bacteria > Actinomycetota > Corynebacterium)
Genes are placed on KEGG's reference pathway by orthology. The organism may not use every step.
Only part of this genome's gene assignments is listed here.

[Genes]
  secA (R3O64_03425): preprotein translocase subunit SecA [K03070; EC 7.4.2.8]
  secA2 (R3O64_06795): preprotein translocase subunit SecA [K03070; EC 7.4.2.8]
  secE (R3O64_01770): preprotein translocase subunit SecE [K03073]
  secF (R3O64_07360): preprotein translocase subunit SecF [K03074]
  secG (R3O64_06260): preprotein translocase subunit SecG [K03075]
  secY (R3O64_02090): preprotein translocase subunit SecY [K03076]
  ffh (R3O64_08245): signal recognition particle subunit SRP54 [K03106; EC 3.6.5.4]
  ftsY (R3O64_08295): fused signal recognition particle receptor [K03110]
  tatA (R3O64_06575): sec-independent protein translocase protein TatA [K03116]
  tatC (R3O64_06580): sec-independent protein translocase protein TatC [K03118]
  yajC (R3O64_07370): preprotein translocase subunit YajC [K03210]
  yidC (R3O64_12175): YidC/Oxa1 family membrane protein insertase [K03217]
  yidC (R3O64_12830): YidC/Oxa1 family membrane protein insertase [K03217]

This pathway is Bacterial secretion system - Corynebacterium hesseae.
KEGG pathway ches03070
Class: Environmental Information Processing > Membrane transport
